A KEGG organism pathway
Organism: Polynucleobacter necessarius (Prokaryotes > Bacteria > Betaproteobacteria > Polynucleobacter)
The steps and any description are KEGG's general ones. This genome's genes are matched to them by orthology.
Only part of this genome's gene assignments is listed here.

Reactions:
7-Methyl-3-oxo-6-octenoyl-CoA => 5-Methylhex-4-enoyl-CoA. 7-Methyl-3-oxo-6-octenoyl-CoA + CoA <=> 5-Methylhex-4-enoyl-CoA + Acetyl-CoA (R08091, EC 2.3.1.16). Catalysed by acetyl-CoA acyltransferase: Pnec_0964.
(2E)-5-Methylhexa-2,4-dienoyl-CoA => 3-Hydroxy-5-methylhex-4-enoyl-CoA. (2E)-5-Methylhexa-2,4-dienoyl-CoA + H2O <=> 3-Hydroxy-5-methylhex-4-enoyl-CoA (R08093, EC 4.2.1.17). Catalysed by enoyl-CoA hydratase: Pnec_0166.
5-Methyl-3-oxo-4-hexenoyl-CoA => 3-Methylcrotonyl-CoA. 5-Methyl-3-oxo-4-hexenoyl-CoA + CoA <=> 3-Methylcrotonyl-CoA + Acetyl-CoA (R08095, EC 2.3.1.16). Catalysed by acetyl-CoA acyltransferase: Pnec_0964.
cis-2-Methyl-5-isopropylhexa-2,5-dienoyl-CoA => 3-Hydroxy-2,6-dimethyl-5-methylene-heptanoyl-CoA. cis-2-Methyl-5-isopropylhexa-2,5-dienoyl-CoA + H2O <=> 3-Hydroxy-2,6-dimethyl-5-methylene-heptanoyl-CoA (R06411, EC 4.2.1.17). Catalysed by enoyl-CoA hydratase: Pnec_0166.
trans-2-Methyl-5-isopropylhexa-2,5-dienoyl-CoA => 3-Hydroxy-2,6-dimethyl-5-methylene-heptanoyl-CoA. trans-2-Methyl-5-isopropylhexa-2,5-dienoyl-CoA + H2O <=> 3-Hydroxy-2,6-dimethyl-5-methylene-heptanoyl-CoA (R06412, EC 4.2.1.17). Catalysed by enoyl-CoA hydratase: Pnec_0166.

The pathway described above: Pinene, camphor and geraniol degradation - Polynucleobacter necessarius
KEGG pathway pne00907
Class: Metabolism > Metabolism of terpenoids and polyketides
